A KEGG organism pathway
Organism: Ornithinimicrobium cryptoxanthini (Prokaryotes > Bacteria > Actinomycetota > Ornithinimicrobium)
The steps and any description are KEGG's general ones. This genome's genes are matched to them by orthology.

Reaction sequence 1
1) Pyruvate => (S)-2-Acetolactate. (S)-2-Acetolactate + CO2 <=> 2 Pyruvate (R00226, EC 2.2.1.6). Catalysed by acetolactate synthase I/II/III large subunit: NF557_15230; acetolactate synthase I/III small subunit: ilvN (NF557_15225).
2) (S)-2-Acetolactate <=> 3-Hydroxy-3-methyl-2-oxobutanoic acid (R05071, EC 1.1.1.86). Catalysed by ketol-acid reductoisomerase: NF557_13265, ilvC (NF557_15220).
3) 3-Hydroxy-3-methyl-2-oxobutanoic acid <=> (R)-2,3-Dihydroxy-3-methylbutanoate. (R)-2,3-Dihydroxy-3-methylbutanoate + NADP+ <=> 3-Hydroxy-3-methyl-2-oxobutanoic acid + NADPH + H+ (R04440, EC 1.1.1.86). Catalysed by ketol-acid reductoisomerase: NF557_13265, ilvC.
* Alternative to steps 2-3: (S)-2-Acetolactate => (R)-2,3-Dihydroxy-3-methylbutanoate. (R)-2,3-Dihydroxy-3-methylbutanoate + NADP+ <=> (S)-2-Acetolactate + NADPH + H+ (R04439, EC 1.1.1.86). Catalysed by ketol-acid reductoisomerase: NF557_13265, ilvC.
4) (R)-2,3-Dihydroxy-3-methylbutanoate => 3-Methyl-2-oxobutanoic acid. (R)-2,3-Dihydroxy-3-methylbutanoate <=> 3-Methyl-2-oxobutanoic acid + H2O (R04441, EC 4.2.1.9). Catalysed by dihydroxy-acid dehydratase: ilvD (NF557_15215).
5) 3-Methyl-2-oxobutanoic acid => L-Valine. L-Valine + 2-Oxoglutarate <=> 3-Methyl-2-oxobutanoic acid + L-Glutamate (R01214, EC 2.6.1.42). Catalysed by branched-chain amino acid aminotransferase: NF557_07730, NF557_13260.
6) New starting compound: 2-Oxobutanoate => (S)-2-Aceto-2-hydroxybutanoate. Pyruvate + 2-Oxobutanoate <=> (S)-2-Aceto-2-hydroxybutanoate + CO2 (R08648, EC 2.2.1.6). Catalysed by acetolactate synthase I/II/III large subunit: NF557_15230; acetolactate synthase I/III small subunit: ilvN.
7) (S)-2-Aceto-2-hydroxybutanoate <=> (R)-3-Hydroxy-3-methyl-2-oxopentanoate (R05069, EC 1.1.1.86). Catalysed by ketol-acid reductoisomerase: NF557_13265, ilvC.
8) (R)-3-Hydroxy-3-methyl-2-oxopentanoate <=> (R)-2,3-Dihydroxy-3-methylpentanoate. (R)-2,3-Dihydroxy-3-methylpentanoate + NADP+ <=> (R)-3-Hydroxy-3-methyl-2-oxopentanoate + NADPH + H+ (R05068, EC 1.1.1.86). Catalysed by ketol-acid reductoisomerase: NF557_13265, ilvC.
9) (R)-2,3-Dihydroxy-3-methylpentanoate => (S)-3-Methyl-2-oxopentanoic acid. (R)-2,3-Dihydroxy-3-methylpentanoate <=> (S)-3-Methyl-2-oxopentanoic acid + H2O (R05070, EC 4.2.1.9). Catalysed by dihydroxy-acid dehydratase: ilvD.
10) (S)-3-Methyl-2-oxopentanoic acid => L-Isoleucine. L-Isoleucine + 2-Oxoglutarate <=> (S)-3-Methyl-2-oxopentanoic acid + L-Glutamate (R02199, EC 2.6.1.42). Catalysed by branched-chain amino acid aminotransferase: NF557_07730, NF557_13260.

Reaction sequence 2
1) 3-Methyl-2-oxobutanoic acid + Acetyl-CoA => alpha-Isopropylmalate. alpha-Isopropylmalate + CoA <=> Acetyl-CoA + 3-Methyl-2-oxobutanoic acid + H2O (R01213, EC 2.3.3.13). Catalysed by 2-isopropylmalate synthase: leuA (NF557_14125).
2) alpha-Isopropylmalate <=> (2R,3S)-3-Isopropylmalate. alpha-Isopropylmalate <=> 2-Isopropylmaleate + H2O (R03968, EC 4.2.1.33). Catalysed by 3-isopropylmalate/(R)-2-methylmalate dehydratase large subunit: leuC (NF557_14110); 3-isopropylmalate/(R)-2-methylmalate dehydratase small subunit: leuD (NF557_14115). Then: (2R,3S)-3-Isopropylmalate <=> 2-Isopropylmaleate + H2O (R04001, EC 4.2.1.33). Catalysed by 3-isopropylmalate/(R)-2-methylmalate dehydratase large subunit: leuC; 3-isopropylmalate/(R)-2-methylmalate dehydratase small subunit: leuD.
3) (2R,3S)-3-Isopropylmalate => 4-Methyl-2-oxopentanoate. (2R,3S)-3-Isopropylmalate + NAD+ <=> (2S)-2-Isopropyl-3-oxosuccinate + NADH + H+ (R04426, EC 1.1.1.85). Catalysed by 3-isopropylmalate dehydrogenase: NF557_14105. Then: 4-Methyl-2-oxopentanoate + CO2 <=> (2S)-2-Isopropyl-3-oxosuccinate (R01652). Non-enzymatic.

Reaction sequence 3 (genes listed for only part of it)
1) Pyruvate => (R)-2-Methylmalate. Reaction R07399. No gene is listed for this step.
2) (R)-2-Methylmalate => 2-Methylmaleate. (R)-2-Methylmalate <=> 2-Methylmaleate + H2O (R03896, EC 4.2.1.35). Catalysed by 3-isopropylmalate/(R)-2-methylmalate dehydratase large subunit: leuC; 3-isopropylmalate/(R)-2-methylmalate dehydratase small subunit: leuD.
3) 2-Methylmaleate => D-erythro-3-Methylmalate. 2-Methylmaleate + H2O <=> D-erythro-3-Methylmalate (R03898, EC 4.2.1.35). Catalysed by 3-isopropylmalate/(R)-2-methylmalate dehydratase large subunit: leuC; 3-isopropylmalate/(R)-2-methylmalate dehydratase small subunit: leuD.
4) D-erythro-3-Methylmalate => 2-Oxobutanoate. 2-Oxobutanoate + CO2 + NADH + H+ <=> D-erythro-3-Methylmalate + NAD+ (R00994, EC 1.1.1.85). Catalysed by 3-isopropylmalate dehydrogenase: NF557_14105.

Further reactions
* L-Threonine => 2-Oxobutanoate. L-Threonine <=> 2-Oxobutanoate + Ammonia (R00996, EC 4.3.1.19). Catalysed by threonine dehydratase: ilvA (NF557_14215), ilvA (NF557_16810).
* 3-Methyl-2-oxobutanoic acid <=> L-Valine. L-Valine + Pyruvate <=> 3-Methyl-2-oxobutanoic acid + L-Alanine (R01215, EC 2.6.1.66). Catalysed by alanine-synthesizing transaminase: NF557_04365.
* 3-Methyl-2-oxobutanoic acid => L-Valine. L-Valine + H2O + NAD+ <=> 3-Methyl-2-oxobutanoic acid + Ammonia + NADH + H+ (R01434, EC 1.4.1.9). Catalysed by leucine dehydrogenase: NF557_15280.
* (S)-3-Methyl-2-oxopentanoic acid => L-Isoleucine. L-Isoleucine + NAD+ + H2O <=> (S)-3-Methyl-2-oxopentanoic acid + Ammonia + NADH + H+ (R02196, EC 1.4.1.9). Catalysed by leucine dehydrogenase: NF557_15280.
* L-Leucine <=> 4-Methyl-2-oxopentanoate. L-Leucine + H2O + NAD+ <=> 4-Methyl-2-oxopentanoate + Ammonia + NADH + H+ (R01088, EC 1.4.1.9). Catalysed by leucine dehydrogenase: NF557_15280.
* L-Leucine <=> 4-Methyl-2-oxopentanoate. L-Leucine + 2-Oxoglutarate <=> 4-Methyl-2-oxopentanoate + L-Glutamate (R01090, EC 2.6.1.42). Catalysed by branched-chain amino acid aminotransferase: NF557_07730, NF557_13260.

This pathway is Valine, leucine and isoleucine biosynthesis - Ornithinimicrobium cryptoxanthini.
KEGG pathway ocp00290
Class: Metabolism > Amino acid metabolism

Modules complete in this genome
* Valine/isoleucine biosynthesis, pyruvate => valine / 2-oxobutanoate => isoleucine (M00019)
* Isoleucine biosynthesis, threonine => 2-oxobutanoate => isoleucine (M00570)
* Leucine biosynthesis, 2-oxoisovalerate => 2-oxoisocaproate (M00432)
